Glycogen biosynthesis in Schistosoma mattheei

Class: Glycan biosynthesis. Proteins placed by automatic annotation (unreviewed entries).

Member: glycogen(starch) synthase (EC 2.4.1.11). Genes: SMTD_LOCUS18485 (A0A183PVV0), SMTD_LOCUS18618 (A0A183PW82), SMTD_LOCUS20652 (A0A3P8KNZ1)
  [(1->4)-alpha-D-glucosyl](n) + UDP-alpha-D-glucose = [(1->4)-alpha-D-glucosyl](n+1) + UDP + H(+) [RHEA:18549]
Member: UTP--glucose-1-phosphate uridylyltransferase (EC 2.7.7.9). Genes: SMTD_LOCUS18251 (A0A183PV65)
  alpha-D-glucose 1-phosphate + UTP + H(+) = UDP-alpha-D-glucose + diphosphate [RHEA:19889]
